superpathway of anthocyanin biosynthesis (from pelargonidin 3-O-glucoside)

Organism: Solanum melongena
Source: EggplantCyc enzyme list, placed on PMN pathways by enzyme name (computationally predicted pathway/genome database)

Reactions in order:
1. UDP-α-D-glucose + pelargonidin-3-O-β-D-glucoside => pelargonidin 3-O-sophoroside + UDP + H+ (EC 2.4.1.-; RXN-8177)
   enzyme: anthocyanidin 3-O-glucoside 2''-O-glucosyltransferase, encoded by SME2.5_03930.1_G00006.1, SME2.5_03930.1_G00007.1
[pelargonidin conjugates biosynthesis]
2. UDP-β-L-rhamnose + pelargonidin-3-O-β-D-glucoside => pelargonidin-3-O-rutinoside + UDP + H+ (EC 2.4.1.-; RXN-7830)
   no enzyme is linked to this step in the database
3. UDP-α-D-glucose + pelargonidin-3-O-rutinoside => pelargonidin-3-O-rutinoside-5-O-β-D-glucoside + UDP + H+ (EC 2.4.1.116; RXN-7832)
   no enzyme is linked to this step in the database
4. pelargonidin-3-O-β-D-glucoside + UDP-α-D-glucose => pelargonidin-3,5-di-O-β-D-glucoside + UDP (EC 2.4.1; RXN-7828)
   no enzyme is linked to this step in the database
5. pelargonidin-3-O-β-D-glucoside + malonyl-CoA => pelargonidin-3-O-(6-O-malonyl-β-D-glucoside) + coenzyme A (EC 2.3.1.171; RXN-7834)
   enzyme: pelargonidin 3-O-glucoside 6\"-O-malonyltransferase, encoded by SME2.5_05988.1_G00001.1, SME2.5_01002.1_G00007.1
6. pelargonidin-3-O-β-D-glucoside + (E)-caffeoyl-CoA => pelargonidin 3-O-β-D-caffeoylglucoside + pelargonidin 3-O-β-D-caffeoylglucoside + coenzyme A (EC 2.3.1; RXN-7997)
   no enzyme is linked to this step in the database
7. (E)-4-coumaroyl-CoA + pelargonidin-3-O-β-D-glucoside => pelargonidin 3-O-β-D-p-coumaroylglucoside + coenzyme A (EC 2.3.1.-; RXN-7998)
   enzyme: anthocyanidin 3-O-glucoside 6''-O-acyltransferase, encoded by SME2.5_13607.1_G00001.1, SME2.5_02096.1_G00006.1, SME2.5_00085.1_G00046.1, SME2.5_25306.1_G00001.1, SME2.5_31405.1_G00001.1, SME2.5_03875.1_G00005.1, SME2.5_04287.1_G00009.1, SME2.5_00345.1_G00001.1, SME2.5_00345.1_G00003.1, SME2.5_00345.1_G00004.1, SME2.5_00345.1_G00005.1, SME2.5_00345.1_G00006.1, SME2.5_07200.1_G00002.1
[salvianin biosynthesis]
8. UDP-α-D-glucose + pelargonidin 3-O-β-D-caffeoylglucoside => bisdemalonylsalvianin + UDP (EC 2.4.1; RXN-8140)
   no enzyme is linked to this step in the database
   follows step 6
9. pelargonidin-3,5-di-O-β-D-glucoside + (E)-caffeoyl-CoA => bisdemalonylsalvianin + coenzyme A (EC 2.3.1; RXN-8138)
   no enzyme is linked to this step in the database
   follows step 4
10. bisdemalonylsalvianin + malonyl-CoA => coenzyme A + monodemalonylsalvianin (EC 2.3.1.172; 2.3.1.172-RXN)
   enzyme: malonyl-CoA:pelargonidin-3-O-(6-caffeoyl-beta-D-glucoside)-5-O-beta-D-glucoside 6-O-malonyltransferase, encoded by SME2.5_01002.1_G00008.1, SME2.5_09880.1_G00001.1
   follows step 8
11. monodemalonylsalvianin + malonyl-CoA => salvianin + coenzyme A (EC 2.3.1.214; RXN-8139)
   enzyme: anthocyanin 5-O-glucoside-4'''-O-malonyltransferase, encoded by SME2.5_33012.1_G00001.1

Genes (20): SME2.5_03930.1_G00006.1, SME2.5_03930.1_G00007.1, SME2.5_05988.1_G00001.1, SME2.5_01002.1_G00007.1, SME2.5_13607.1_G00001.1, SME2.5_02096.1_G00006.1, SME2.5_00085.1_G00046.1, SME2.5_25306.1_G00001.1, SME2.5_31405.1_G00001.1, SME2.5_03875.1_G00005.1, SME2.5_04287.1_G00009.1, SME2.5_00345.1_G00001.1, SME2.5_00345.1_G00003.1, SME2.5_00345.1_G00004.1, SME2.5_00345.1_G00005.1, SME2.5_00345.1_G00006.1, SME2.5_07200.1_G00002.1, SME2.5_01002.1_G00008.1, SME2.5_09880.1_G00001.1, SME2.5_33012.1_G00001.1

Identifier: PWY-5312
Pathway class: Anthocyanin Biosynthesis
Sub-pathways: pelargonidin conjugates biosynthesis; salvianin biosynthesis
Expected taxonomic range: Spermatophyta
Expected taxonomic range: Magnoliopsida
References: PMID 11809447, 10066805, 10845463, 12481098, 15842621, 15165190, 11905966, 751641, 11598135

Summary (from the reference record of this pathway):
General background: The superpathway of anthocyanin biosynthesis that originates from pelargonidin 3-O-glucoside comprises the formation of compounds such as salvianin, anthocyanidin sophoroside and pelargondin conjugates. Those anthocyanins contribute to the wide variation of flower colors in various species being likewise attractive for pollinating insects and floriculturists. Salvianin, the predominant anthocyanin causing the scarlet flower coloration of Salvia splendens has two malonyl groups linked to the 4" and 6"-hydroxyl groups of the 5-glucosyl moiety [PMID 11809447]. Its biosynthesis represents a species-specific variety of the decoration of pelargonin that involves glucosylation and aromatic and aliphatic acylation to increase stability, solubility and color variation of the chromophoric anthocyanins [PMID 10066805] [PMID 10845463]. Anthocyanins are produced in two distinguished sets of reactions, the first one (early-stage) leading to the first stable anthocyanidin, i.e. anthocyanidin-3-O-glucosides and the second one (late-stage) comprising further modification of those compounds such as glycosylation, acylation and methylation. These late-stage reactions are concerned with fine adjustment for a variety of floral color which is diverse and less understood than the steps involved in the early-stage reactions [PMID 10066805] [PMID 10845463]. The decoration of pelargonidin is typical for a variety of plants such as Perilla frutescens, Verbena hybrida, Silene dioica [PMID 10066805] and Dahlia variabilis [PMID 12481098]. Many of the above mentioned plants are characterized by anthocyanins that are intermediately 5-O-glucosylated. Antocyanidins often occur as sophoroside, i.e. a diglucoside that consists of glucose attached to the 2''-O-position of the 3-O-glucose moiety of anthocyanidins. The anthocyanidin that confers the bright blue color to Ipomoea nil (a member of the Convolvulacea) is a sophoroside that forms a complex with several caffeoyl residues, known as Wedding Bells Anthocyanin (HBA). Reddish-brown flowers of dusky mutants of Ipomoea nil contain Heavenly Blue Antocyanin (WBA) representing the most favorite flower hue for Japanese floriculturists [PMID 15842621]. About the pathways: Salvianin Pelargonidin 3-O-β-D-glucoside represents the starting compound that is stepwise converted into bisdemalonylsalvianin, the precursor for the aliphatic acylation with malonyl-CoA. Those reactions involve 5-O-glucosylation [PMID 10066805] and 3-aromatic acylation with caffeic acid [PMID 10845463] which may proceed via two parallel pathway branches. Bisdemalonylsalvianin is further malonylated twice on its 5-O-glucosidic moiety which is carried out by two different regio-specific malonyltransferases [PMID 11598135] [PMID 15165190]. Pelargonidin conjugates The 5-O-glucosylation of anthocyanidin-3-O-glucosides, catalyzed by the anthocyanin 5-O-glucosyltransferase (5-GT) does not significantly change the color of anthocyanins but is important for further modification of anthocyanin molecules [PMID 11905966] [PMID 10066805]. A significant contribution to intensification of color and color shift towards blue is accomplished by aromatic acylation with hydroxycinnamic acids of the anthocyanin molecules due to a bathochromic shift. The enzyme catalyzing this step, anthocyanin 3-O-glucoside-6"-O-acyltransferase has been characterized in Perilla frutescens [PMID 10845463]. The exact metabolic succession of aromatic acylation (C-ring 3-position, A-ring 5-position) of the anthocyanin glucosides (mono-, diglucoside) is not known and may depend on the species involved. The malonylation of anthocyanins, for instance catalyzed by the anthocyanidin 3-O-glucoside-6"-O-malonyltransferase [PMID 12481098] generally occurs under strict regiocontrol during the late stage of their biosynthesis. Other modifications of the anthocyanins involve further glycosylations catalyzed by anthocyanidin 3-O-glucoside-6"-O-rhamnosyltransferase and anthocyanidin 3-O-rutinoside-5-O-glucosyltransferase [PMID 751641]. Anthocyanin sophoroside The crucial step in the formation of anthocyanidin sophoroside as precursors for HBA and WBA in Ipomoea is catalyzed by the anthocyanidin 3-O-glucoside 2-O''-glucosyltransferase (3GGT). The enzyme adds glucose to anthocyanidin 3-glucosides at the 2''-O-position of the glucose moiety forming the corresponding sophorosides. Although the enzyme accepts all three major anthocyanidin 3-O-glucoside, anthocyanidin 3,5-diglucoside are not suitable substrates for the 3GGT [PMID 15842621].
